RNA biosynthesis > RNA polymerase II-dependent transcription > transcription co-activation > MEDIATOR complex > regulatory kinase module
Solanum lycopersicum, MapMan bin assignment (MapMan store resource 539)

Identifier: 15.3.4.4.4
Parent bin: RNA biosynthesis > RNA polymerase II-dependent transcription > transcription co-activation > MEDIATOR complex
Child terms with annotated genes: RNA biosynthesis > RNA polymerase II-dependent transcription > transcription co-activation > MEDIATOR complex > regulatory kinase module > component MED12 (1); RNA biosynthesis > RNA polymerase II-dependent transcription > transcription co-activation > MEDIATOR complex > regulatory kinase module > component MED13 (1); RNA biosynthesis > RNA polymerase II-dependent transcription > transcription co-activation > MEDIATOR complex > regulatory kinase module > component CDK8 (1); RNA biosynthesis > RNA polymerase II-dependent transcription > transcription co-activation > MEDIATOR complex > regulatory kinase module > component CycC (1)

RNA biosynthesis > RNA polymerase II-dependent transcription > transcription co-activation > MEDIATOR complex > regulatory kinase module > component MED12 (1):
- LOC101246089 (mediator of RNA polymerase II transcription subunit 12)

RNA biosynthesis > RNA polymerase II-dependent transcription > transcription co-activation > MEDIATOR complex > regulatory kinase module > component MED13 (1):
- Solyc04g039950

RNA biosynthesis > RNA polymerase II-dependent transcription > transcription co-activation > MEDIATOR complex > regulatory kinase module > component CDK8 (1):
- Solyc12g027870

RNA biosynthesis > RNA polymerase II-dependent transcription > transcription co-activation > MEDIATOR complex > regulatory kinase module > component CycC (1):
LOC101252599
